One subsystem of KBase model GCF_000019485.1, a genome-scale metabolic model of Picosynechococcus sp. PCC 7002: 5 reactions and 4 genes.
The model file names no subsystems; reactions are grouped by the subsystem or pathway that their identifiers have in BiGG, VMH, KEGG or MetaCyc, so a group may be only a fragment of its pathway.

reaction | equation | compartment | EC | gene rule | PMID
ATP:4-amino-5-hydroxymethyl-2-methylpyrimidine 5-phosphotransferase | ATP + Toxopyrimidine <-> ADP + H+ + 4-Amino-5-phosphomethyl-2-methylpyrimidine | cytosol | 2.7.1.49 | SYNPCC7002_RS00130 | -
ATP:4-amino-2-methyl-5-phosphomethylpyrimidine phosphotransferase | ATP + H+ + 4-Amino-5-phosphomethyl-2-methylpyrimidine <-> ADP + 4-Amino-2-methyl-5-diphosphomethylpyrimidine | cytosol | 2.7.4.7 | SYNPCC7002_RS00130 | -
2-methyl-4-amino-5-hydroxymethylpyrimidine-diphosphate:4-methyl-5-(2-phosphoethyl)-thiazole 2-methyl-4-aminopyridine-5-methenyltransferase | 4-Methyl-5--2-phosphoethyl-thiazole + 4-Amino-2-methyl-5-diphosphomethylpyrimidine <-> PPi + Thiamine phosphate | cytosol | 2.5.1.3 | SYNPCC7002_RS01380 | -
ATP:thiamin-phosphate phosphotransferase | ATP + H+ + Thiamine phosphate <-> ADP + TPP | cytosol | 2.7.4.16 | SYNPCC7002_RS06275 | -
1-Deoxy-D-xylulose-5-phosphate pyruvate-lyase (carboxylating) | Pyruvate + H+ + Glyceraldehyde3-phosphate -> CO2 + 1-deoxy-D-xylulose5-phosphate | cytosol | 2.2.1.7 | SYNPCC7002_RS05845 | -

Subsystem: Thiamine metabolism